AGORA2 Coprobacillus cateniformis D6: Pentose and glucuronate interconversions
Organism: Coprobacillus cateniformis D6
6 reactions and 6 genes.

1. 2-deoxy-D-gluconate 3-dehydrogenase (DOGDH)
   2-Deoxy-D-gluconate + NAD+ ⇌ 3-Dehydro-2-deoxy-D-gluconate + H+ + NADH  (cytosol)
   Genes: HMPREF0273_RS0108320

2. Lyxose isomerase (LYXI), EC 5.3.1.15
   L-Lyxose → L-xylulose  (cytosol)
   Genes: HMPREF0273_RS0104550

3. Rhamnulokinase (RMK2), EC 2.7.1.5
   ATP + L-xylulose ⇌ ADP + H+ + L-Xylulose 1-phosphate  (cytosol)
   Genes: rhaB [HMPREF0273_RS0104555]

4. D-mannonate hydrolyase (MNNH), EC 4.2.1.8
   D-Mannonate → 2-Dehydro-3-deoxy-D-gluconate + H2O  (cytosol)
   Genes: uxuA [HMPREF0273_RS0108070]

5. 2-dehydro-3-deoxygluconokinase (DDGLK), EC 2.7.1.178, 2.7.1.45
   2-Dehydro-3-deoxy-D-gluconate + ATP → 2-Dehydro-3-deoxy-D-gluconate 6-phosphate + ADP + H+  (cytosol)
   Genes: HMPREF0273_RS0108330 or HMPREF0273_RS0108045

6. 2-deoxy-D-gluconate 3-dehydrogenase (DGC3D2)
   2-Dehydro-3-deoxy-D-gluconate + NAD+ ⇌ 2,5-Diketo-3-deoxy-D-gluconate + H+ + NADH  (cytosol)
   Genes: HMPREF0273_RS0108320